One subsystem of KBase model GCF_001652565.1, a genome-scale metabolic model of Shinella sp. HZN7: 3 reactions and 1 gene.
The model file names no subsystems; reactions are grouped by the subsystem or pathway that their identifiers have in BiGG, VMH, KEGG or MetaCyc, so a group may be only a fragment of its pathway.

- 2 Geranylgeranyl diphosphate -> PPi + H+ + Prephytoene diphosphate in the cytosol. Geranylgeranyl-diphosphate:geranylgeranyl-diphosphate geranylgeranyltransferase (EC 2.5.1.32, 2.5.1.99), encoded by shn_RS07985.
- Prephytoene diphosphate -> PPi + H+ + 15-cis-Phytoene in the cytosol. prephytoene diphosphate:geranylgeranyl-diphosphate geranylgeranyltransferase (EC 2.5.1.32), encoded by shn_RS07985.
- Prephytoene diphosphate -> PPi + H+ + Phytoene in the cytosol. prephytoene diphosphate:geranylgeranyl-diphosphate geranylgeranyltransferase (EC 2.5.1.32), encoded by shn_RS07985.

Subsystem: Carotenoid biosynthesis